NAD(+) biosynthesis in Suicoccus acidiformans

Class: Cofactor biosynthesis. Proteins placed by automatic annotation (unreviewed entries).

Sub-pathway: nicotinate D-ribonucleotide from nicotinate
Step 1 of 1: nicotinate phosphoribosyltransferase (EC 6.3.4.21). Genes: CL176_11590 (A0A347WND2)
  5-phospho-alpha-D-ribose 1-diphosphate + nicotinate + ATP + H2O = nicotinate beta-D-ribonucleotide + ADP + phosphate + diphosphate [RHEA:36163]

Sub-pathway: deamido-NAD(+) from nicotinate D-ribonucleotide
Step 1 of 1: nicotinate-nucleotide adenylyltransferase (EC 2.7.7.18). Genes: nadD (CL176_03415, A0A347WJ97)
  nicotinate beta-D-ribonucleotide + ATP + H(+) = deamido-NAD(+) + diphosphate [RHEA:22860]

Sub-pathway: NAD(+) from deamido-NAD(+) (ammonia route)
Step 1 of 1: NAD(+) synthase (EC 6.3.1.5). Genes: nadE (CL176_11585, A0A347WND1)
  deamido-NAD(+) + NH4(+) + ATP = AMP + diphosphate + NAD(+) + H(+) [RHEA:21188]
